MapMan bin: RNA processing > pre-mRNA splicing > spliceosome-associated non-snRNP MOS4-associated complex (MAC) > associated components > component MAC7
Species: Marchantia polymorpha
Database: MapMan bin assignment (PLAZA 5.0)
Identifier: 16.2.5.2.3
Parent bin: RNA processing > pre-mRNA splicing > spliceosome-associated non-snRNP MOS4-associated complex (MAC) > associated components

Genes assigned to this bin (1):
- Mapoly0170s0020
